Steroid hormone biosynthesis - Chaetura pelagica (chimney swift)
KEGG pathway cpea00140
Organism: Chaetura pelagica (chimney swift) (Eukaryotes > Animals > Birds > other Neoaves)
Genes are placed on KEGG's reference pathway by orthology. The organism may not use every step.
Class: Metabolism > Lipid metabolism

Steroid hormones derived from cholesterol are a class of biologically active compounds in vertebrates. The cholesterol side-chain cleavage enzyme CYP11A1 catalyzes conversion of cholesterol, a C27 compound, to the first C21 steroid, pregnenolone, which is converted by a bifunctional enzyme complex to the gestagen hormone, progesterone. Pregnenolone and progesterone are the starting materials for the three groups of steroids: C21 steroids of glucocorticoids and mineralocorticoids, C19 steroids of androgens, and C18 steroids of estrogens. (i) Progesterone is converted by hydroxylations at carbons 21 and 11 to corticosterone, which is further modified by hydroxylation and oxydoreduction at carbon 18 to yield aldosterone, a mineralcorticoid. Cortisol, the main glucocorticoid, is formed from 17alpha-hydroxyprogesterone with 11-deoxycortisol as an intermediate. (ii) Male hormone testosterone is formed from pregnenolone by two pathways, delta5 pathway via dehydroepiandrosterone and delta4 pathway via androstenedione. The enzyme CYP17A1 is responsible for the 17,20 lyase and 17alpha-hydroxylase activities in respective pathways. (iii) Female hormones estrone and estradiol are formed from testosterone and 4-androstene-3,17-dione by oxidative removal of the C19 methyl group and subsequent aromatization of ring A. In addition to these three groups, recent studies show that there is another group, termed neurosteroids, synthesized in the brain rather than the peripheral endocrine gland.

## Steroid hormone biosynthesis, cholesterol => pregnenolone => progesterone (module M00107, complete in this genome)
1. Cholesterol => 20alpha-Hydroxycholesterol. Cholesterol + Oxygen + 2 H+ + 2 Reduced adrenal ferredoxin <=> 20alpha-Hydroxycholesterol + H2O + 2 Oxidized adrenal ferredoxin (R01454, EC 1.14.15.6). Catalysed by cholesterol monooxygenase (side-chain-cleaving): 104388946.
2. 20alpha-Hydroxycholesterol => 20alpha,22beta-Dihydroxycholesterol. 20alpha-Hydroxycholesterol + Oxygen + 2 Reduced adrenal ferredoxin + 2 H+ <=> 20alpha,22beta-Dihydroxycholesterol + H2O + 2 Oxidized adrenal ferredoxin (R04854, EC 1.14.15.6). Catalysed by cholesterol monooxygenase (side-chain-cleaving): 104388946.
3. From the substrate of step 1: Cholesterol => 22(R)-Hydroxycholesterol. Cholesterol + Oxygen + 2 Reduced adrenal ferredoxin + 2 H+ <=> 22(R)-Hydroxycholesterol + H2O + 2 Oxidized adrenal ferredoxin (R02723, EC 1.14.15.6). Catalysed by cholesterol monooxygenase (side-chain-cleaving): 104388946.
4. 22(R)-Hydroxycholesterol => 20alpha,22beta-Dihydroxycholesterol. 22(R)-Hydroxycholesterol + Oxygen + 2 Reduced adrenal ferredoxin + 2 H+ <=> 20alpha,22beta-Dihydroxycholesterol + H2O + 2 Oxidized adrenal ferredoxin (R04855, EC 1.14.15.6). Catalysed by cholesterol monooxygenase (side-chain-cleaving): 104388946.
5. 20alpha,22beta-Dihydroxycholesterol => Pregnenolone. 20alpha,22beta-Dihydroxycholesterol + Oxygen + 2 Reduced adrenal ferredoxin + 2 H+ <=> 4-Methylpentanal + Pregnenolone + 2 H2O + 2 Oxidized adrenal ferredoxin (R03933, EC 1.14.15.6). Catalysed by cholesterol monooxygenase (side-chain-cleaving): 104388946.
6. Pregnenolone <=> Progesterone. Pregnenolone + NAD+ <=> Progesterone + NADH + H+ (R02216, EC 1.1.1.145, 5.3.3.1). Catalysed by 3beta-hydroxy-Delta5-steroid dehydrogenase / steroid Delta-isomerase: 104384975.

## C19/C18-Steroid hormone biosynthesis, pregnenolone => androstenedione => estrone (module M00110, complete in this genome)
1. Pregnenolone => 17alpha-Hydroxypregnenolone. Pregnenolone + [Reduced NADPH---hemoprotein reductase] + Oxygen <=> 17alpha-Hydroxypregnenolone + [Oxidized NADPH---hemoprotein reductase] + H2O (R03783, EC 1.14.14.19). Catalysed by steroid 17alpha-monooxygenase / 17alpha-hydroxyprogesterone deacetylase: 104390883.
2. 17alpha-Hydroxypregnenolone => Dehydroepiandrosterone. 17alpha-Hydroxypregnenolone + [Reduced NADPH---hemoprotein reductase] + Oxygen <=> Dehydroepiandrosterone + Acetate + [Oxidized NADPH---hemoprotein reductase] + H2O (R08517, EC 1.14.14.32). Catalysed by steroid 17alpha-monooxygenase / 17alpha-hydroxyprogesterone deacetylase: 104390883.
3. Dehydroepiandrosterone => Androstenedione. Dehydroepiandrosterone + NAD+ <=> Androstenedione + NADH + H+ (R01837, EC 1.1.1.145, 5.3.3.1). Catalysed by 3beta-hydroxy-Delta5-steroid dehydrogenase / steroid Delta-isomerase: 104384975.
4. Androstenedione => 19-Hydroxyandrost-4-ene-3,17-dione. Androstenedione + [Reduced NADPH---hemoprotein reductase] + Oxygen <=> 19-Hydroxyandrost-4-ene-3,17-dione + [Oxidized NADPH---hemoprotein reductase] + H2O (R01840, EC 1.14.14.14). Catalysed by aromatase: 104385920.
5. 19-Hydroxyandrost-4-ene-3,17-dione => 19-Oxoandrost-4-ene-3,17-dione. 19-Hydroxyandrost-4-ene-3,17-dione + [Reduced NADPH---hemoprotein reductase] + Oxygen <=> 19-Oxoandrost-4-ene-3,17-dione + [Oxidized NADPH---hemoprotein reductase] + 2 H2O (R04759, EC 1.14.14.14). Catalysed by aromatase: 104385920.
6. 19-Oxoandrost-4-ene-3,17-dione => Estrone. 19-Oxoandrost-4-ene-3,17-dione + Oxygen + [Reduced NADPH---hemoprotein reductase] <=> Estrone + Formate + [Oxidized NADPH---hemoprotein reductase] + H2O (R02351, EC 1.14.14.14). Catalysed by aromatase: 104385920.

## C19-Steroid hormone biosynthesis, pregnenolone => testosterone => dihydrotestosterone (module M00976, complete in this genome)
1. Pregnenolone => 17alpha-Hydroxypregnenolone. Reaction R03783 (104390883), as in step 1 of module M00110.
2. 17alpha-Hydroxypregnenolone => Dehydroepiandrosterone. Reaction R08517 (104390883), as in step 2 of module M00110.
3. Dehydroepiandrosterone => Androstenedione. Reaction R01837 (104384975), as in step 3 of module M00110.
4. Androstenedione <=> Testosterone. Testosterone + NAD+ <=> Androstenedione + NADH + H+ (R01836, EC 1.1.1.239). Catalysed by 17beta-estradiol 17-dehydrogenase / 3alpha(17beta)-hydroxysteroid dehydrogenase (NAD+): HSD17B2 (104396360). Alternatively: Testosterone + NADP+ <=> Androstenedione + NADPH + H+ (R01838, EC 1.1.1.64). Catalysed by testosterone 17beta-dehydrogenase (NADP+): HSD17B3 (104389121).
5. Testosterone => Dihydrotestosterone. Dihydrotestosterone + NADP+ <=> Testosterone + NADPH + H+ (R02497, EC 1.3.1.22). Catalysed by 3-oxo-5-alpha-steroid 4-dehydrogenase 1: SRD5A1 (104398277); 3-oxo-5-alpha-steroid 4-dehydrogenase 2: SRD5A2 (104394929); 3-oxo-5-alpha-steroid 4-dehydrogenase 3 / polyprenol reductase: SRD5A3 (104393066).

## C19-Steroid hormone biosynthesis (androgen backdoor pathway), pregnenolone => androsterone => dihydrotestosterone (module M00977, partly present)
1. Pregnenolone => 17alpha-Hydroxypregnenolone. Reaction R03783 (104390883), as in step 1 of module M00110.
2. 17alpha-Hydroxypregnenolone <=> 17alpha-Hydroxyprogesterone. 17alpha-Hydroxypregnenolone + NAD+ <=> 17alpha-Hydroxyprogesterone + NADH + H+ (R03327, EC 1.1.1.145, 5.3.3.1). Catalysed by 3beta-hydroxy-Delta5-steroid dehydrogenase / steroid Delta-isomerase: 104384975.
3. 17alpha-Hydroxyprogesterone => 5alpha-Pregnan-17alpha-ol-3,20-dione. 5alpha-Pregnan-17alpha-ol-3,20-dione + NADP+ <=> 17alpha-Hydroxyprogesterone + NADPH + H+ (R13215, EC 1.3.1.22). Catalysed by 3-oxo-5-alpha-steroid 4-dehydrogenase 1: SRD5A1.
4. 5alpha-Pregnan-17alpha-ol-3,20-dione => 5alpha-Pregnane-3alpha,17alpha-diol-20-one. Reaction R13216 or R13217. No gene is listed for this step.
5. 5alpha-Pregnane-3alpha,17alpha-diol-20-one => Androsterone. 5alpha-Pregnane-3alpha,17alpha-diol-20-one + [Reduced NADPH---hemoprotein reductase] + Oxygen <=> Androsterone + Acetate + [Oxidized NADPH---hemoprotein reductase] + H2O (R13218, EC 1.14.14.32). Catalysed by steroid 17alpha-monooxygenase / 17alpha-hydroxyprogesterone deacetylase: 104390883.
6. Androsterone => Androstan-3alpha,17beta-diol. Androstan-3alpha,17beta-diol + NAD+ <=> Androsterone + NADH + H+ (R13039, EC 1.1.1.-). Catalysed by hydroxysteroid 17beta dehydrogenase 11: HSD17B11 (104385354), 104385365. Alternatively: Androsterone + NADPH + H+ <=> Androstan-3alpha,17beta-diol + NADP+ (R13219, EC 1.1.1.64). Catalysed by testosterone 17beta-dehydrogenase (NADP+): HSD17B3.
7. Androstan-3alpha,17beta-diol => Dihydrotestosterone. Reaction R04330 or R08963. No gene is listed for this step.

## C21-Steroid hormone biosynthesis, progesterone => cortisol/cortisone (module M00109, partly present)
1. Progesterone => 17alpha-Hydroxyprogesterone. Progesterone + [Reduced NADPH---hemoprotein reductase] + Oxygen <=> 17alpha-Hydroxyprogesterone + [Oxidized NADPH---hemoprotein reductase] + H2O (R02211, EC 1.14.14.19). Catalysed by steroid 17alpha-monooxygenase / 17alpha-hydroxyprogesterone deacetylase: 104390883.
2. 17alpha-Hydroxyprogesterone => 11-Deoxycortisol. Reaction R03326. No gene is listed for this step.
3. 11-Deoxycortisol => Cortisol. Reaction R02843. No gene is listed for this step.
4. Cortisol => Cortisone. Cortisol + NAD+ <=> Cortisone + NADH + H+ (R02834, EC 1.1.1.-). Catalysed by corticosteroid 11-beta-dehydrogenase isozyme 2: HSD11B2 (104391719). Alternatively: Cortisol + NADP+ <=> Cortisone + NADPH + H+ (R02836, EC 1.1.1.146). Catalysed by corticosteroid 11-beta-dehydrogenase isozyme 1: 104392692, 104392702.

## Further reactions
21-Hydroxypregnenolone => 11-Deoxycorticosterone. 21-Hydroxypregnenolone + NAD+ <=> 11-Deoxycorticosterone + NADH + H+ (R04163, EC 1.1.1.145, 5.3.3.1). Catalysed by 3beta-hydroxy-Delta5-steroid dehydrogenase / steroid Delta-isomerase: 104384975.
11-Deoxycorticosterone => 5alpha-Dihydrodeoxycorticosterone. 11-Deoxycorticosterone + NADPH + H+ <=> 5alpha-Dihydrodeoxycorticosterone + NADP+ (R08954, EC 1.3.1.22). Catalysed by 3-oxo-5-alpha-steroid 4-dehydrogenase 1: SRD5A1; 3-oxo-5-alpha-steroid 4-dehydrogenase 2: SRD5A2; 3-oxo-5-alpha-steroid 4-dehydrogenase 3 / polyprenol reductase: SRD5A3.
Pregnenolone => 3beta-Hydroxypregn-5-en-20-one sulfate. Pregnenolone + Sulfate <=> 3beta-Hydroxypregn-5-en-20-one sulfate + H2O (R08942, EC 3.1.6.2). Catalysed by steryl-sulfatase: STS (104394981).
Pregnenolone => 7alpha-Hydroxypregnenolone. Pregnenolone + NADPH + H+ + Oxygen <=> 7alpha-Hydroxypregnenolone + NADP+ + H2O (R08943, EC 1.14.14.29). Catalysed by 25/26-hydroxycholesterol 7alpha-hydroxylase: 104386874.
17alpha,21-Dihydroxypregnenolone => 11-Deoxycortisol. 11-Deoxycortisol + H+ + NADH <=> 17alpha,21-Dihydroxypregnenolone + NAD+ (R04849, EC 1.1.1.145, 5.3.3.1). Catalysed by 3beta-hydroxy-Delta5-steroid dehydrogenase / steroid Delta-isomerase: 104384975.
11beta,17alpha,21-Trihydroxypregnenolone => Cortisol. Cortisol + H+ + NADH <=> 11beta,17alpha,21-Trihydroxypregnenolone + NAD+ (R02840, EC 1.1.1.145, 5.3.3.1). Catalysed by 3beta-hydroxy-Delta5-steroid dehydrogenase / steroid Delta-isomerase: 104384975.
Cortisol => Dihydrocortisol. Dihydrocortisol + NADP+ <=> Cortisol + NADPH + H+ (R02841, EC 1.3.1.3). Catalysed by 3-oxo-5-beta-steroid 4-dehydrogenase: AKR1D1 (104396037).
11beta-Hydroxyandrost-4-ene-3,17-dione => Adrenosterone. 11beta-Hydroxyandrost-4-ene-3,17-dione + NADP+ <=> Adrenosterone + NADPH + H+ (R04758, EC 1.1.1.146). Catalysed by corticosteroid 11-beta-dehydrogenase isozyme 1: 104392692, 104392702.
11beta-Hydroxyandrost-4-ene-3,17-dione => 11beta,17beta-Dihydroxy-4-androsten-3-one. 11beta,17beta-Dihydroxy-4-androsten-3-one + NAD+ <=> 11beta-Hydroxyandrost-4-ene-3,17-dione + NADH + H+ (R08945, EC 1.1.1.62). Catalysed by 17beta-estradiol 17-dehydrogenase / very-long-chain 3-oxoacyl-CoA reductase: HSD17B12 (104390444); 17beta-estradiol 17-dehydrogenase / 3alpha(17beta)-hydroxysteroid dehydrogenase (NAD+): HSD17B2; 17beta-estradiol 17-dehydrogenase / 3beta-hydroxysteroid 3-dehydrogenase: HSD17B7 (104390729).
11beta-Hydroxyandrost-4-ene-3,17-dione => 11beta,17beta-Dihydroxy-4-androsten-3-one. 11beta,17beta-Dihydroxy-4-androsten-3-one + NADP+ <=> 11beta-Hydroxyandrost-4-ene-3,17-dione + NADPH + H+ (R08980, EC 1.1.1.62). Catalysed by 17beta-estradiol 17-dehydrogenase / very-long-chain 3-oxoacyl-CoA reductase: HSD17B12; 17beta-estradiol 17-dehydrogenase / 3alpha(17beta)-hydroxysteroid dehydrogenase (NAD+): HSD17B2; 17beta-estradiol 17-dehydrogenase / 3beta-hydroxysteroid 3-dehydrogenase: HSD17B7.
21-Deoxycortisol => 11beta-Hydroxyandrost-4-ene-3,17-dione. 21-Deoxycortisol + [Reduced NADPH---hemoprotein reductase] + Oxygen <=> 11beta-Hydroxyandrost-4-ene-3,17-dione + Acetate + [Oxidized NADPH---hemoprotein reductase] + H2O (R13460, EC 1.14.14.32). Catalysed by steroid 17alpha-monooxygenase / 17alpha-hydroxyprogesterone deacetylase: 104390883.
17alpha-Hydroxyprogesterone => Androstenedione. 17alpha-Hydroxyprogesterone + [Reduced NADPH---hemoprotein reductase] + Oxygen <=> Androstenedione + Acetate + [Oxidized NADPH---hemoprotein reductase] + H2O (R08518, EC 1.14.14.32). Catalysed by steroid 17alpha-monooxygenase / 17alpha-hydroxyprogesterone deacetylase: 104390883.
Androstenedione => 5beta-Androstane-3,17-dione. 5beta-Androstane-3,17-dione + NADP+ <=> H+ + NADPH + Androstenedione (R01835, EC 1.3.1.3). Catalysed by 3-oxo-5-beta-steroid 4-dehydrogenase: AKR1D1.
Etiocholanolone => Etiocholan-3alpha-ol-17-one 3-glucuronide. Etiocholanolone + UDP-glucuronate <=> Etiocholan-3alpha-ol-17-one 3-glucuronide + UDP (R04352, EC 2.4.1.17). Catalysed by glucuronosyltransferase: 104396085, 104396100, 104396106, 104396140, 104398804.
Androstenedione => 5alpha-Androstane-3,17-dione. 5alpha-Androstane-3,17-dione + NADP+ <=> Androstenedione + NADPH + H+ (R10242, EC 1.3.1.22). Catalysed by 3-oxo-5-alpha-steroid 4-dehydrogenase 1: SRD5A1; 3-oxo-5-alpha-steroid 4-dehydrogenase 2: SRD5A2; 3-oxo-5-alpha-steroid 4-dehydrogenase 3 / polyprenol reductase: SRD5A3.
Androsterone => Androsterone glucuronide. Androsterone + UDP-glucuronate <=> Androsterone glucuronide + UDP (R02478, EC 2.4.1.17). Catalysed by glucuronosyltransferase: 104396085, 104396100, 104396106, 104396140, 104398804.
5alpha-Androstane-3,17-dione => Dihydrotestosterone. 5alpha-Androstane-3,17-dione + NADPH + H+ <=> Dihydrotestosterone + NADP+ (R13220, EC 1.1.1.64). Catalysed by testosterone 17beta-dehydrogenase (NADP+): HSD17B3.
Cholesterol => Cholesterol sulfate. Cholesterol + Sulfate <=> Cholesterol sulfate + H2O (R08941, EC 3.1.6.2). Catalysed by steryl-sulfatase: STS.
20alpha-Hydroxycholesterol => 17alpha,20alpha-Dihydroxycholesterol. 20alpha-Hydroxycholesterol + [Reduced NADPH---hemoprotein reductase] + Oxygen <=> 17alpha,20alpha-Dihydroxycholesterol + [Oxidized NADPH---hemoprotein reductase] + H2O (R04853, EC 1.14.14.19). Catalysed by steroid 17alpha-monooxygenase / 17alpha-hydroxyprogesterone deacetylase: 104390883.
17alpha,20alpha-Dihydroxycholesterol => 4-Methylpentanal + 17alpha-Hydroxypregnenolone. 17alpha,20alpha-Dihydroxycholesterol + 2 Oxygen + 4 H+ + 4 Reduced adrenal ferredoxin <=> 17alpha-Hydroxypregnenolone + 4-Methylpentanal + 3 H2O + 4 Oxidized adrenal ferredoxin (R04676, EC 1.14.15.6). Catalysed by cholesterol monooxygenase (side-chain-cleaving): 104388946.
Progesterone => 5alpha-Pregnane-3,20-dione. 5alpha-Pregnane-3,20-dione + NADP+ <=> Progesterone + NADPH + H+ (R02208, EC 1.3.1.22). Catalysed by 3-oxo-5-alpha-steroid 4-dehydrogenase 1: SRD5A1; 3-oxo-5-alpha-steroid 4-dehydrogenase 2: SRD5A2; 3-oxo-5-alpha-steroid 4-dehydrogenase 3 / polyprenol reductase: SRD5A3.
Allopregnanolone => 5alpha-Pregnane-3alpha,17alpha-diol-20-one. Allopregnanolone + [Reduced NADPH---hemoprotein reductase] + Oxygen <=> 5alpha-Pregnane-3alpha,17alpha-diol-20-one + [Oxidized NADPH---hemoprotein reductase] + H2O (R13213, EC 1.14.14.19). Catalysed by steroid 17alpha-monooxygenase / 17alpha-hydroxyprogesterone deacetylase: 104390883.
5alpha-Pregnane-3,20-dione => 5alpha-Pregnan-17alpha-ol-3,20-dione. 5alpha-Pregnane-3,20-dione + [Reduced NADPH---hemoprotein reductase] + Oxygen <=> 5alpha-Pregnan-17alpha-ol-3,20-dione + [Oxidized NADPH---hemoprotein reductase] + H2O (R13212, EC 1.14.14.19). Catalysed by steroid 17alpha-monooxygenase / 17alpha-hydroxyprogesterone deacetylase: 104390883.
Progesterone <=> 5beta-Pregnane-3,20-dione. 5beta-Pregnane-3,20-dione + Acceptor <=> Progesterone + Reduced acceptor (R02215, EC 1.3.99.6). Catalysed by 3-oxo-5-beta-steroid 4-dehydrogenase: AKR1D1.
Corticosterone => 11-Dehydrocorticosterone. Corticosterone + NAD+ <=> 11-Dehydrocorticosterone + NADH + H+ (R03847, EC 1.1.1.-). Catalysed by corticosteroid 11-beta-dehydrogenase isozyme 2: HSD11B2.
Corticosterone => 11-Dehydrocorticosterone. Corticosterone + NADP+ <=> 11-Dehydrocorticosterone + NADPH + H+ (R03848, EC 1.1.1.146). Catalysed by corticosteroid 11-beta-dehydrogenase isozyme 1: 104392692, 104392702.
11beta-Hydroxyprogesterone => 21-Deoxycortisol. 21-Deoxycortisol + [Oxidized NADPH---hemoprotein reductase] + H2O <=> 11beta-Hydroxyprogesterone + [Reduced NADPH---hemoprotein reductase] + Oxygen (R04852, EC 1.14.14.19). Catalysed by steroid 17alpha-monooxygenase / 17alpha-hydroxyprogesterone deacetylase: 104390883.
Progesterone => 5beta-Pregnane-3,20-dione. Progesterone + NADPH + H+ <=> 5beta-Pregnane-3,20-dione + NADP+ (R02219, EC 1.3.1.3). Catalysed by 3-oxo-5-beta-steroid 4-dehydrogenase: AKR1D1.
Dehydroepiandrosterone sulfate => Dehydroepiandrosterone. Dehydroepiandrosterone sulfate + H2O <=> Dehydroepiandrosterone + Sulfate (R03404, EC 3.1.6.2). Catalysed by steryl-sulfatase: STS.
Androstenediol => Testosterone. Testosterone + H+ + NADH <=> Androstenediol + NAD+ (R02499, EC 1.1.1.145, 5.3.3.1). Catalysed by 3beta-hydroxy-Delta5-steroid dehydrogenase / steroid Delta-isomerase: 104384975.
Testosterone => 5beta-Dihydrotestosterone. 5beta-Dihydrotestosterone + NADP+ <=> Testosterone + NADPH + H+ (R02498, EC 1.3.1.3). Catalysed by 3-oxo-5-beta-steroid 4-dehydrogenase: AKR1D1.
Testosterone => 19-Hydroxytestosterone. Testosterone + [Reduced NADPH---hemoprotein reductase] + Oxygen <=> 19-Hydroxytestosterone + [Oxidized NADPH---hemoprotein reductase] + H2O (R02501, EC 1.14.14.14). Catalysed by aromatase: 104385920.
19-Hydroxytestosterone => 19-Oxotestosterone. 19-Hydroxytestosterone + [Reduced NADPH---hemoprotein reductase] + Oxygen <=> 19-Oxotestosterone + [Oxidized NADPH---hemoprotein reductase] + 2 H2O (R04761, EC 1.14.14.14). Catalysed by aromatase: 104385920.
19-Oxotestosterone => Estradiol-17beta. 19-Oxotestosterone + Oxygen + [Reduced NADPH---hemoprotein reductase] <=> Estradiol-17beta + Formate + [Oxidized NADPH---hemoprotein reductase] + H2O (R03087, EC 1.14.14.14). Catalysed by aromatase: 104385920.
Estradiol-17beta <=> Estrone. Estradiol-17beta + NAD+ <=> Estrone + NADH + H+ (R02352, EC 1.1.1.62). Catalysed by 17beta-estradiol 17-dehydrogenase / very-long-chain 3-oxoacyl-CoA reductase: HSD17B12; 17beta-estradiol 17-dehydrogenase / 3alpha(17beta)-hydroxysteroid dehydrogenase (NAD+): HSD17B2; 17beta-estradiol 17-dehydrogenase / 3beta-hydroxysteroid 3-dehydrogenase: HSD17B7.
2-Hydroxyestrone => 2-Methoxyestrone. 2-Hydroxyestrone + S-Adenosyl-L-methionine <=> 2-Methoxyestrone + S-Adenosyl-L-homocysteine (R04762, EC 2.1.1.6). Catalysed by catechol O-methyltransferase: COMT (104388737).
2-Methoxyestrone => 2-Methoxyestrone 3-glucuronide. 2-Methoxyestrone + UDP-glucuronate <=> 2-Methoxyestrone 3-glucuronide + UDP (R04353, EC 2.4.1.17). Catalysed by glucuronosyltransferase: 104396085, 104396100, 104396106, 104396140, 104398804.
Estrone => 16alpha-Hydroxyestrone. Estrone + H+ + Oxygen + NADPH <=> 16alpha-Hydroxyestrone + NADP+ + H2O (R02356, EC 1.14.14.1). Catalysed by cytochrome P450 family 3 subfamily A: 104385248, 104385249.
Estrone => Estrone glucuronide. Estrone + UDP-glucuronate <=> Estrone glucuronide + UDP (R02358, EC 2.4.1.17). Catalysed by glucuronosyltransferase: 104396085, 104396100, 104396106, 104396140, 104398804.
Estradiol-17beta <=> Estrone. Estradiol-17beta + NADP+ <=> Estrone + NADPH + H+ (R02353, EC 1.1.1.62). Catalysed by 17beta-estradiol 17-dehydrogenase / very-long-chain 3-oxoacyl-CoA reductase: HSD17B12; 17beta-estradiol 17-dehydrogenase / 3alpha(17beta)-hydroxysteroid dehydrogenase (NAD+): HSD17B2; 17beta-estradiol 17-dehydrogenase / 3beta-hydroxysteroid 3-dehydrogenase: HSD17B7.
Estradiol-17beta => 2-Hydroxyestradiol. Estradiol-17beta + H+ + Oxygen + NADH <=> 2-Hydroxyestradiol + NAD+ + H2O (R03088, EC 1.14.14.1). Catalysed by cytochrome P450 family 1 subfamily B1: 104394945.
2-Hydroxyestradiol => 2-Methoxy-17beta-estradiol. 2-Hydroxyestradiol + S-Adenosyl-L-methionine <=> 2-Methoxy-17beta-estradiol + S-Adenosyl-L-homocysteine (R04764, EC 2.1.1.6). Catalysed by catechol O-methyltransferase: COMT.
2-Methoxy-17beta-estradiol => 2-Methoxy-estradiol-17beta 3-glucuronide. 2-Methoxy-17beta-estradiol + UDP-glucuronate <=> 2-Methoxy-estradiol-17beta 3-glucuronide + UDP (R04354, EC 2.4.1.17). Catalysed by glucuronosyltransferase: 104396085, 104396100, 104396106, 104396140, 104398804.
Estriol <=> 16alpha-Hydroxyestrone. Estriol + NAD+ <=> 16alpha-Hydroxyestrone + NADH + H+ (R04681, EC 1.1.1.62). Catalysed by 17beta-estradiol 17-dehydrogenase / very-long-chain 3-oxoacyl-CoA reductase: HSD17B12; 17beta-estradiol 17-dehydrogenase / 3alpha(17beta)-hydroxysteroid dehydrogenase (NAD+): HSD17B2; 17beta-estradiol 17-dehydrogenase / 3beta-hydroxysteroid 3-dehydrogenase: HSD17B7.
Estriol <=> 16alpha-Hydroxyestrone. Estriol + NADP+ <=> 16alpha-Hydroxyestrone + NADPH + H+ (R04682, EC 1.1.1.62). Catalysed by 17beta-estradiol 17-dehydrogenase / very-long-chain 3-oxoacyl-CoA reductase: HSD17B12; 17beta-estradiol 17-dehydrogenase / 3alpha(17beta)-hydroxysteroid dehydrogenase (NAD+): HSD17B2; 17beta-estradiol 17-dehydrogenase / 3beta-hydroxysteroid 3-dehydrogenase: HSD17B7.
Estriol => 16-Glucuronide-estriol. UDP-glucuronate + Estriol <=> UDP + 16-Glucuronide-estriol (R04683, EC 2.4.1.17). Catalysed by glucuronosyltransferase: 104396085, 104396100, 104396106, 104396140, 104398804.
Estradiol-17beta => 2-Hydroxyestradiol. Estradiol-17beta + H+ + Oxygen + NADPH <=> 2-Hydroxyestradiol + NADP+ + H2O (R03090, EC 1.14.14.1). Catalysed by cytochrome P450 family 1 subfamily B1: 104394945.
Estradiol-17beta => Estradiol-17beta 3-glucuronide. Estradiol-17beta + UDP-glucuronate <=> Estradiol-17beta 3-glucuronide + UDP (R03091, EC 2.4.1.17). Catalysed by glucuronosyltransferase: 104396085, 104396100, 104396106, 104396140, 104398804.
Testosterone => Testosterone glucuronide. Testosterone + UDP-glucuronate <=> Testosterone glucuronide + UDP (R02502, EC 2.4.1.17). Catalysed by glucuronosyltransferase: 104396085, 104396100, 104396106, 104396140, 104398804.
Dehydroepiandrosterone <=> 16alpha-Hydroxydehydroepiandrosterone. Dehydroepiandrosterone + H+ + Oxygen + NADPH <=> 16alpha-Hydroxydehydroepiandrosterone + NADP+ + H2O (R03408, EC 1.14.14.1). Catalysed by cytochrome P450 family 2 subfamily C: 104391477, 104398212; cytochrome P450 family 3 subfamily A: 104385248, 104385249.
16alpha-Hydroxydehydroepiandrosterone => 16alpha-Hydroxyandrost-4-ene-3,17-dione. 16alpha-Hydroxyandrost-4-ene-3,17-dione + H+ + NADH <=> 16alpha-Hydroxydehydroepiandrosterone + NAD+ (R04678, EC 1.1.1.145, 5.3.3.1). Catalysed by 3beta-hydroxy-Delta5-steroid dehydrogenase / steroid Delta-isomerase: 104384975.
Dehydroepiandrosterone => 7alpha-Hydroxydehydroepiandrosterone. Dehydroepiandrosterone + Oxygen + [Reduced NADPH---hemoprotein reductase] <=> 7alpha-Hydroxydehydroepiandrosterone + [Oxidized NADPH---hemoprotein reductase] + H2O (R08961, EC 1.14.14.23). Catalysed by cholesterol 7alpha-monooxygenase: 104386864.
Aldosterone => 11beta,21-Dihydroxy-3,20-oxo-5beta-pregnan-18-al. 11beta,21-Dihydroxy-3,20-oxo-5beta-pregnan-18-al + NADP+ <=> Aldosterone + NADPH + H+ (R03713, EC 1.3.1.3). Catalysed by 3-oxo-5-beta-steroid 4-dehydrogenase: AKR1D1.
Cortisone => 17alpha,21-Dihydroxy-5beta-pregnane-3,11,20-trione. 17alpha,21-Dihydroxy-5beta-pregnane-3,11,20-trione + NADP+ <=> Cortisone + NADPH + H+ (R02893, EC 1.3.1.3). Catalysed by 3-oxo-5-beta-steroid 4-dehydrogenase: AKR1D1.
Tetrahydrocorticosterone => 3alpha,21-Dihydroxy-5beta-pregnane-11,20-dione. Tetrahydrocorticosterone + NADP+ <=> 3alpha,21-Dihydroxy-5beta-pregnane-11,20-dione + NADPH + H+ (R04840, EC 1.1.1.146). Catalysed by corticosteroid 11-beta-dehydrogenase isozyme 1: 104392692, 104392702.

## Other genes on the map
DHRS11 (104398892): dehydrogenase/reductase SDR family member 11 [K22970; EC 1.1.1.62, 1.1.1.270]

## Modules complete in this genome
Steroid hormone biosynthesis, cholesterol => pregnenolone => progesterone (M00107)
C19/C18-Steroid hormone biosynthesis, pregnenolone => androstenedione => estrone (M00110)
C19-Steroid hormone biosynthesis, pregnenolone => testosterone => dihydrotestosterone (M00976)
